Organism: Caldimicrobium thiodismutans. Proteins placed by automatic annotation (unreviewed entries).

Sub-pathway: 2-oxobutanoate from pyruvate
Step 1 of 3: (R)-citramalate synthase (EC 2.3.3.21). Genes: THC_1592 (A0A0U5APD0)
  pyruvate + acetyl-CoA + H2O = (3R)-citramalate + CoA + H(+) [RHEA:19045]

Sub-pathway: L-isoleucine from 2-oxobutanoate
Step 1 of 4: acetolactate synthase (EC 2.2.1.6). Genes: THC_0456 (A0A0U5AFR3), THC_0455 (A0A0U5ALX8)
  2 pyruvate + H(+) = (2S)-2-acetolactate + CO2 [RHEA:25249]
Step 2 of 4: ketol-acid reductoisomerase (NADP(+)) (EC 1.1.1.86); ketol-acid reductoisomerase [NAD(P)(+)] (EC 1.1.1.383). Genes: ilvC (THC_1243, A0A0U5AI67)
  (2R)-2,3-dihydroxy-3-methylbutanoate + NADP(+) = (2S)-2-acetolactate + NADPH + H(+) [RHEA:22068]
  (2R,3R)-2,3-dihydroxy-3-methylpentanoate + NADP(+) = (S)-2-ethyl-2-hydroxy-3-oxobutanoate + NADPH + H(+) [RHEA:13493]
Step 3 of 4: dihydroxy-acid dehydratase (EC 4.2.1.9). Genes: ilvD (THC_0186, A0A0U4W086)
  (2R)-2,3-dihydroxy-3-methylbutanoate = 3-methyl-2-oxobutanoate + H2O [RHEA:24809]
  (2R,3R)-2,3-dihydroxy-3-methylpentanoate = (S)-3-methyl-2-oxopentanoate + H2O [RHEA:27694]
Step 4 of 4: branched-chain-amino-acid transaminase (EC 2.6.1.42). Genes: THC_0839 (A0A0U4W2C4)
  L-isoleucine + 2-oxoglutarate = (S)-3-methyl-2-oxopentanoate + L-glutamate [RHEA:24801]
  L-valine + 2-oxoglutarate = 3-methyl-2-oxobutanoate + L-glutamate [RHEA:24813]
  L-leucine + 2-oxoglutarate = 4-methyl-2-oxopentanoate + L-glutamate [RHEA:18321]

Pathway: L-isoleucine biosynthesis (amino-acid biosynthesis) in Caldimicrobium thiodismutans.
